Galactose metabolism in Kaistella carnis

Class: Carbohydrate metabolism. Proteins placed by automatic annotation (unreviewed entries).

Member: UDP-glucose 4-epimerase (EC 5.1.3.2). Genes: galE (EIB73_00445, A0A3G8XSV1)
  UDP-alpha-D-glucose = UDP-alpha-D-galactose [RHEA:22168]
